Quorum sensing - Blautia hydrogenotrophica
KEGG pathway bhv02024
Organism: Blautia hydrogenotrophica (Prokaryotes > Bacteria > Clostridia > Blautia)
Derived from the reference map by orthology, which does not show that the pathway is active here.
Class: Cellular Processes > Cellular community - prokaryotes

Quorum sensing (QS) is a regulatory system that allows bacteria to share information about cell density and adjust gene expression accordingly. All QS bacteria produce and release chemical signal molecules called autoinducers (AIs) that increase in concentration as a function of cell density. The most commonly studied AIs belong to one of the following three categories: acylated homoserine lactones, also referred to as AI-1, used by Gram-negative bacteria; peptide signals, used by Gram-positive bacteria; and AI-2, used by both Gram-negative and Gram-positive bacteria. QS can be divided into at least 4 steps: production of AIs by the bacterial cell; release of AIs, either actively or passively, into the surrounding environment; recognition of AIs by specific receptors; and leading to changes in gene regulation once they exceed a threshold concentration. The processes controlled by QS include virulence, competence, conjugation, antibiotic production, motility, sporulation, and biofilm formation.

Interactions and regulation (reference wiring, genes placed by orthology)
- Key: -> activation, -| inhibition, => induced expression, =| repressed expression, --- binding, -+- dissociation, ..> indirect effect, -/- lost interaction, ... state change.
- luxS is linked to R-THMF (relation type not given)
- rcsC_1 -> walR_1 (phosphorylation)
- walR_1 => rcsC_1; walR_1

Genes
- luxS (BLHYD_19090): S-ribosylhomocysteine lyase [K07173; EC 4.4.1.21]
- trpE (BLHYD_29160): Anthranilate synthase component 1 [K01657; EC 4.1.3.27]
- aroG (BLHYD_08490): Phospho-2-dehydro-3-deoxyheptonate aldolase, Phe-sensitive [K01626; EC 2.5.1.54]
- kdpE_1 (BLHYD_21120): KDP operon transcriptional regulatory protein KdpE [K07667]
- kdpE_2 (BLHYD_34170): KDP operon transcriptional regulatory protein KdpE [K07667]
- kdpE_3 (BLHYD_34190): Transcriptional regulatory protein KdpE [K07667]
- braC_1 (BLHYD_07830): Leucine-, isoleucine-, valine-, threonine-, and alanine-binding protein [K01999]
- braC_2 (BLHYD_13680): Leucine-, isoleucine-, valine-, threonine-, and alanine-binding protein [K01999]
- BLHYD_21410: hypothetical protein [K01999]
- livH_1 (BLHYD_07840): High-affinity branched-chain amino acid transport system permease protein LivH [K01997]
- livH_2 (BLHYD_13690): High-affinity branched-chain amino acid transport system permease protein LivH [K01997]
- livH_3 (BLHYD_21400): High-affinity branched-chain amino acid transport system permease protein LivH [K01997]
- BLHYD_07850: hypothetical protein [K01998]
- BLHYD_13700: hypothetical protein [K01998]
- BLHYD_21390: hypothetical protein [K01998]
- lptB_1 (BLHYD_07860): Lipopolysaccharide export system ATP-binding protein LptB [K01995]
- tcyN (BLHYD_10130): L-cystine import ATP-binding protein TcyN [K01995]
- lptB_2 (BLHYD_13710): Lipopolysaccharide export system ATP-binding protein LptB [K01995]
- lptB_3 (BLHYD_21380): Lipopolysaccharide export system ATP-binding protein LptB [K01995]
- livF_1 (BLHYD_07870): High-affinity branched-chain amino acid transport ATP-binding protein LivF [K01996]
- livF_2 (BLHYD_13720): High-affinity branched-chain amino acid transport ATP-binding protein LivF [K01996]
- livF_3 (BLHYD_21370): High-affinity branched-chain amino acid transport ATP-binding protein LivF [K01996]
- BLHYD_04000: hypothetical protein [K09936]
- oppF_3 (BLHYD_18190): Oligopeptide transport ATP-binding protein OppF [K10823]
- hbpA (BLHYD_10040): Heme-binding protein A [K02035]
- nikA_1 (BLHYD_16640): Nickel-binding periplasmic protein [K02035]
- nikA_2 (BLHYD_18210): Nickel-binding protein NikA [K02035]
- appA (BLHYD_18300): Oligopeptide-binding protein AppA [K02035]
- gsiC_1 (BLHYD_10050): Glutathione transport system permease protein GsiC [K02033]
- gsiC_2 (BLHYD_16680): Glutathione transport system permease protein GsiC [K02033]
- nikB (BLHYD_18230): Nickel transport system permease protein NikB [K02033]
- gsiC_3 (BLHYD_18290): Glutathione transport system permease protein GsiC [K02033]
- gsiD (BLHYD_10060): Glutathione transport system permease protein GsiD [K02034]
- nikC (BLHYD_16670): Nickel transport system permease protein NikC [K02034]
- ddpC (BLHYD_18220): putative D,D-dipeptide transport system permease protein DdpC [K02034]
- dppC (BLHYD_18280): Dipeptide transport system permease protein DppC [K02034]
- oppD_1 (BLHYD_10070): Oligopeptide transport ATP-binding protein OppD [K02031]
- oppD_2 (BLHYD_16660): Oligopeptide transport ATP-binding protein OppD [K02031]
- oppD_3 (BLHYD_18200): Oligopeptide transport ATP-binding protein OppD [K02031]
- oppD_4 (BLHYD_18270): Oligopeptide transport ATP-binding protein OppD [K02031]
- oppF_1 (BLHYD_10080): Oligopeptide transport ATP-binding protein OppF [K02032]
- oppF_2 (BLHYD_16650): Oligopeptide transport ATP-binding protein OppF [K02032]
- nikE (BLHYD_18260): Nickel import system ATP-binding protein NikE [K02032]
- secDF (BLHYD_11790): Protein translocase subunit SecDF [K12257]
- BLHYD_01590: hypothetical protein [K03073]
- BLHYD_23370: hypothetical protein [K03075]
- secY (BLHYD_26080): Protein translocase subunit SecY [K03076]
- BLHYD_18770: hypothetical protein [K03210]
- secA (BLHYD_03450): Protein translocase subunit SecA [K03070; EC 7.4.2.8]
- ftsY (BLHYD_15010): Signal recognition particle receptor FtsY [K03110]
- ffh (BLHYD_15150): Signal recognition particle protein [K03106; EC 3.6.5.4]
- spo0A (BLHYD_20600): Stage 0 sporulation protein A [K07699]
- rcsC_1 (BLHYD_02150): Sensor histidine kinase RcsC [K20487; EC 2.7.13.3]
- walR_1 (BLHYD_02140): Transcriptional regulatory protein WalR [K20488]
